Threonine and Lysine Metabolism in Gracilimonas tropica DSM 19535
Subsystem of EMBL GEMs Gracilimonas tropica DSM 19535, a genome-scale metabolic model of Gracilimonas tropica DSM 19535. It holds 11 reactions and 13 genes.
The model file names no subsystems; reactions are grouped by the subsystem or pathway that their identifiers have in BiGG, VMH, KEGG or MetaCyc, so a group may be only a fragment of its pathway.

1. Aspartate kinase, EC 2.7.2.4
   L-Aspartate + ATP ⇌ 4-Phospho-L-aspartate + ADP  (cytosol)
   Genes: WP_020401930.1 or WP_020403014.1 or WP_020403646.1

2. L-allo-threonine dehydrogenase, EC 1.1.1.381
   L-Allo-threonine + Nicotinamide adenine dinucleotide phosphate ⇌ L-2-Amino-3-oxobutanoate + H+ + Nicotinamide adenine dinucleotide phosphate - reduced  (cytosol)
   Genes: WP_020402203.1

3. Homoserine dehydrogenase (NADPH), EC 1.1.1.3
   L-Homoserine + Nicotinamide adenine dinucleotide phosphate ⇌ L-Aspartate 4-semialdehyde + H+ + Nicotinamide adenine dinucleotide phosphate - reduced  (cytosol)
   Genes: WP_020403014.1

4. Dihydrodipicolinate synthase
   L-Aspartate 4-semialdehyde + Pyruvate → 2,3-Dihydrodipicolinate + H+ + 2 H2O  (cytosol)
   Genes: WP_020401932.1

5. Homoserine kinase, EC 2.7.1.39
   ATP + L-Homoserine → ADP + H+ + O-Phospho-L-homoserine  (cytosol)
   Genes: WP_020403015.1

6. Threonine synthase, EC 4.2.3.1
   H2O + O-Phospho-L-homoserine → Phosphate + L-Threonine  (cytosol)
   Genes: WP_020401867.1 or WP_020403016.1

7. Succinyl-diaminopimelate desuccinylase, EC 3.5.1.18
   H2O + N-Succinyl-LL-2,6-diaminoheptanedioate → LL-2,6-Diaminoheptanedioate + Succinate  (cytosol)
   Genes: WP_020404380.1

8. Diaminopimelate epimerase, EC 5.1.1.7
   LL-2,6-Diaminoheptanedioate ⇌ Meso-2,6-Diaminoheptanedioate  (cytosol)
   Genes: WP_020401958.1

9. Diaminopimelate decarboxylase, EC 4.1.1.20
   Meso-2,6-Diaminoheptanedioate + H+ → CO2 + L-Lysine  (cytosol)
   Genes: WP_020403067.1 or WP_020403642.1

10. Succinyldiaminopimelate transaminase, EC 2.6.1.17
   2-Oxoglutarate + N-Succinyl-LL-2,6-diaminoheptanedioate ⇌ L-Glutamate + N-Succinyl-2-L-amino-6-oxoheptanedioate  (cytosol)

11. Tetrahydrodipicolinate succinylase, EC 2.3.1.117
   H2O + Succinyl-CoA + 2,3,4,5-Tetrahydrodipicolinate → Coenzyme A + N-Succinyl-2-L-amino-6-oxoheptanedioate  (cytosol)
   Genes: WP_020401933.1